L-lysine degradation XI (mammalian) in Fistulifera solaris
Subsystem of phaeogem Fistulifera solaris, a genome-scale metabolic model of Fistulifera solaris. It holds 3 reactions and 11 genes.

1. alpha-aminoadipic semialdehyde synthase (1.5.1.8-RXN)
   L-lysine + 2-oxoglutarate + NADPH + H+ → L-saccharopine + H2O + NADP+  (cytosol)
   Genes: FisN_2Lh476 and FisN_2Hh476

2. alpha-aminoadipic semialdehyde synthase (1.5.1.9-RXN)
   L-saccharopine + H2O + NAD+ → L-glutamate + NADH + (S)-2-amino-6-oxohexanoate + H+  (cytosol)
   Genes: (FisN_2Lh476 and FisN_2Hh476) or (FisN_25Lh055 and FisN_17Lh127 and FisN_17Hh127 and FisN_25Hh055) or (FisN_2Hh119 and FisN_4Hu431 and FisN_2Lh119)

3. 2-oxoglutarate dehydrogenase E2 component (2-KETO-ADIPATE-DEHYDROG-RXN)
   2-oxoadipate + NAD+ + CoA → CO2 + NADH + glutaryl-CoA  (cytosol)
   Genes: (FisN_3Hh095) or (FisN_3Lh095)